Ascorbate and aldarate metabolism in Paraburkholderia fungorum
Subsystem of Paraburkholderia_fungorum_MAG_02_testmultiplegenomes (TheMEMOLab/SalmonMicrobialGenomeAtlas_SMGA), a genome-scale metabolic model of Paraburkholderia fungorum. It holds 9 reactions and 10 genes.
The model file names no subsystems; reactions are grouped by the subsystem or pathway that their identifiers have in BiGG, VMH, KEGG or MetaCyc, so a group may be only a fragment of its pathway.

1. L Arabinono 1 4 lactone lactonohydrolase, EC 3.1.1.15
   H2O + ab14lac_L => H+ + arabt_L  (cytosol)
   Genes: Paraburkholderia_fungorum_MAG_02__testmultiplegenomes.RAST.CDS.7799

2. L Arabinonate hydro lyase, EC 4.2.1.25
   arabt_L => H2O + 2ddpent  (cytosol)
   Genes: Paraburkholderia_fungorum_MAG_02__testmultiplegenomes.RAST.CDS.5274 or Paraburkholderia_fungorum_MAG_02__testmultiplegenomes.RAST.CDS.4905

3. 2 Dehydro 3 deoxy L arabinonate hydro lyase, EC 4.2.1.141, 4.2.1.43
   2ddpent => H2O + 2 5 Dioxopentanoate  (cytosol)
   Genes: Paraburkholderia_fungorum_MAG_02__testmultiplegenomes.RAST.CDS.3296

4. D Glucarate hydro lyase, EC 4.2.1.40
   D-Glucarate => H2O + 5-Dehydro-4-deoxy-D-glucarate  (cytosol)
   Genes: Paraburkholderia_fungorum_MAG_02__testmultiplegenomes.RAST.CDS.7370

5. 5 Dehydro 4 deoxy D glucarate hydro lyase decarboxylating, EC 4.2.1.41
   H+ + 5-Dehydro-4-deoxy-D-glucarate => H2O + CO2 + 2 5 Dioxopentanoate  (cytosol)
   Genes: Paraburkholderia_fungorum_MAG_02__testmultiplegenomes.RAST.CDS.7371 or Paraburkholderia_fungorum_MAG_02__testmultiplegenomes.RAST.CDS.679

6. 5 Dehydro 4 deoxy D glucarate tartronate semialdehyde lyase, EC 4.1.2.20
   5-Dehydro-4-deoxy-D-glucarate <=> 2-Hydroxy-3-oxopropanoate + Pyruvate  (cytosol)
   Genes: Paraburkholderia_fungorum_MAG_02__testmultiplegenomes.RAST.CDS.2914 or Paraburkholderia_fungorum_MAG_02__testmultiplegenomes.RAST.CDS.675

7. R03277, EC 4.1.2.20
   2-Hydroxy-3-oxopropanoate + Pyruvate <=> 2dh3dglc  (cytosol)
   Genes: Paraburkholderia_fungorum_MAG_02__testmultiplegenomes.RAST.CDS.675 or Paraburkholderia_fungorum_MAG_02__testmultiplegenomes.RAST.CDS.2914

8. galactarate hydro lyase 5 dehydro 4 deoxy D glucarate forming, EC 4.2.1.42
   D Galactarate => H2O + 5-Dehydro-4-deoxy-D-glucarate  (cytosol)
   Genes: Paraburkholderia_fungorum_MAG_02__testmultiplegenomes.RAST.CDS.681

9. D glucarate hydro lyase, EC 4.2.1.40
   D-Glucarate => H2O + 2dh3dglc  (cytosol)
   Genes: Paraburkholderia_fungorum_MAG_02__testmultiplegenomes.RAST.CDS.7370

Genes: Paraburkholderia_fungorum_MAG_02__testmultiplegenomes.RAST.CDS.3296, Paraburkholderia_fungorum_MAG_02__testmultiplegenomes.RAST.CDS.7371, Paraburkholderia_fungorum_MAG_02__testmultiplegenomes.RAST.CDS.679, Paraburkholderia_fungorum_MAG_02__testmultiplegenomes.RAST.CDS.5274, Paraburkholderia_fungorum_MAG_02__testmultiplegenomes.RAST.CDS.4905, Paraburkholderia_fungorum_MAG_02__testmultiplegenomes.RAST.CDS.7799, Paraburkholderia_fungorum_MAG_02__testmultiplegenomes.RAST.CDS.7370, Paraburkholderia_fungorum_MAG_02__testmultiplegenomes.RAST.CDS.2914, Paraburkholderia_fungorum_MAG_02__testmultiplegenomes.RAST.CDS.675, Paraburkholderia_fungorum_MAG_02__testmultiplegenomes.RAST.CDS.681